MapMan bin: Protein homeostasis > ubiquitin-proteasome system > 26S proteasome > 19S regulatory particle > non-ATPase components > regulatory component RPN12
Species: Petunia axillaris
Database: MapMan bin assignment (PLAZA 5.0)
Identifier: 19.2.5.2.2.11
Parent bin: Protein homeostasis > ubiquitin-proteasome system > 26S proteasome > 19S regulatory particle > non-ATPase components

Genes assigned to this bin (2):
- Peaxi162Scf00074g00546
- Peaxi162Scf00117g00921
